# Cant1
Organism: Mus musculus (translated from human by orthology)
Evidence: text mining, prediction, high-throughput screens or automatic expansion of pathway diagrams; not curated as such by hand
Identifier: Q8VCF1
Protein name: Soluble calcium-activated nucleotidase 1

Text-mined or predicted regulation:
Prdm14 (PR domain zinc finger protein 14) regulates transcription of Cant1 [PAZAR, DoRothEA confidence D; PMID 20953172]
Transcription factors without a cited paper, each regulates transcription of Cant1: Ctcf, Esr1, Ets1, Gata2, Gata3, Hnf4a, Stat1, Tfap2c, Znf263 [PAZAR, DoRothEA confidence D]; E2f4, Foxa1 [ARACNe-GTEx, PAZAR, DoRothEA confidence D]; E2f5, Etv1, Grhl2, Tead2, Znf639 [ReMap, DoRothEA confidence D]; Klf5 [ARACNe-GTEx, ReMap, DoRothEA confidence C]; Nrf1, Setdb1 [ENCODE-proximal]